A KEGG organism pathway
Organism: Streptomyces nodosus (Prokaryotes > Bacteria > Actinomycetota > Streptomyces)
Genes are placed on KEGG's reference pathway by orthology. The organism may not use every step.
Only part of this genome's gene assignments is listed here.

[Genes]
  CP978_10280: ArsA family ATPase [K01551; EC 7.3.2.7, 7.3.-.-]
  ffs (CP978_16725): signal recognition particle 4.5S RNA [K01983]
  secA (CP978_13695): preprotein translocase subunit SecA [K03070; EC 7.4.2.8]
  secD (CP978_07100): preprotein translocase subunit SecD [K03072]
  secE (CP978_19880): preprotein translocase subunit SecE [K03073]
  secF (CP978_07095): preprotein translocase subunit SecF [K03074]
  secG (CP978_09410): preprotein translocase subunit SecG [K03075]
  secY (CP978_20185): preprotein translocase subunit SecY [K03076]
  lepB (CP978_24150): signal peptidase I [K03100; EC 3.4.21.89]
  lepB (CP978_24160): signal peptidase I [K03100; EC 3.4.21.89]
  lepB (CP978_24165): signal peptidase I [K03100; EC 3.4.21.89]
  CP978_10015: signal peptidase II [K03101; EC 3.4.23.36]
  ftsY (CP978_24075): fused signal recognition particle receptor [K03110]
  tatA (CP978_07735): twin-arginine translocase TatA/TatE family subunit [K03116]
  tatC (CP978_07730): sec-independent protein translocase protein TatC [K03118]
  yajC (CP978_07105): preprotein translocase subunit YajC [K03210]
  yidC (CP978_13205): YidC/Oxa1 family membrane protein insertase [K03217]
  yidC (CP978_17405): YidC/Oxa1 family membrane protein insertase [K03217]
  secD (CP978_31995): SecD/SecF fusion protein [K12257]

The pathway described above: Protein export - Streptomyces nodosus
KEGG pathway snq03060
Class: Genetic Information Processing > Folding, sorting and degradation
